ABC transporters - Halorussus vallis
KEGG pathway haxy02010
Organism: Halorussus vallis (Prokaryotes > Archaea > Methanobacteriota > Halorussus)
Projected from a reference pathway through KEGG orthologs, so not all of it need apply to this organism.
Class: Environmental Information Processing > Membrane transport

## Interactions and regulation (reference wiring, genes placed by orthology)
* Key: -> activation, -| inhibition, => induced expression, =| repressed expression, --- binding, -+- dissociation, ..> indirect effect, -/- lost interaction, ... state change.
* Sulfate/Thiosulfate is linked to NGM07_09435 [cysA] (relation type not given)
* Orthophosphate is linked to the complex of pstB + pstA + pstC + NGM07_01270 [pstS]/NGM07_06410 [pstS] (relation type not given)
* Molybdate/Tungstate is linked to the complex of NGM07_09440 [wtpB] + NGM07_03035 [wtpA]/NGM07_09445 [wtpA] (relation type not given)
* Orthophosphoric monoester is linked to the complex of NGM07_10355 [phnC] + NGM07_10360 [phnE] + NGM07_10350 [phnD] (relation type not given)
* Lipopolysaccharide is linked to NGM07_08665 [wzm] (relation type not given)
* Teichoic acid is linked to NGM07_08670 [tagH] (relation type not given)
* 4-Amino-5-hydroxymethyl-2-methylpyrimidine/N-Formyl-4-amino-5-aminomethyl-2-methylpyrimidine is linked to NGM07_19005 [thiX]/NGM07_19010 [thiX] (relation type not given)
* Spermidine/Putrescine is linked to the complex of NGM07_11450 [potA] + NGM07_09840 [potB]/NGM07_11440 [potB] + NGM07_09845 [potC]/NGM07_11435 [potC] + NGM07_09850 [potD]/NGM07_11445 [potD] (relation type not given)
* Thiamine is linked to the complex of NGM07_13400 [thiQ] + NGM07_13395 [thiP] + NGM07_13390 [thiB] (relation type not given)
* Heme is linked to NGM07_12930 [ccmA] (relation type not given)
* Maltose/Maltodextrin is linked to ugpC group (ugpC, NGM07_00795 [msmX], NGM07_03840 [msmX], NGM07_09135 [msmX], NGM07_20240 [msmX], NGM07_22570 [msmX]) (relation type not given)
* Betaine/Choline/L-Proline is linked to the complex of NGM07_12655 [opuA] + NGM07_12650 [opuBD]/NGM07_12660 [opuBD] + NGM07_12665 [opuC] (relation type not given)
* Galactose oligosaccharide/Cyclomaltodextrin/Maltodextrin is linked to the complex of ugpC group + NGM07_20255 [ganQ]/NGM07_22585 [ganQ] + NGM07_20250 [ganP]/NGM07_22580 [ganP] + NGM07_20245 [cycB]/NGM07_22575 [cycB] (relation type not given)
* L-Valine/L-Leucine/L-Isoleucine is linked to the complex of NGM07_04015 [livF] group (NGM07_04015 [livF], NGM07_04110 [livF], NGM07_04545 [livF], NGM07_16930 [livF], NGM07_19565 [livF], NGM07_20395 [livF], NGM07_21810 [livF], NGM07_21900 [livF]) + NGM07_04020 [livG] group (NGM07_04020 [livG], NGM07_04115 [livG], NGM07_04550 [livG], NGM07_16925 [livG], NGM07_19560 [livG], NGM07_20390 [livG], NGM07_21780 [livG], NGM07_21895 [livG]) + NGM07_04035 [livM] group (NGM07_04035 [livM], NGM07_04120 [livM], NGM07_16940 [livM], NGM07_19555 [livM], NGM07_20385 [livM], NGM07_21805 [livM]) + NGM07_04025 [livH] group (NGM07_04025 [livH], NGM07_04125 [livH], NGM07_04560 [livH], NGM07_16935 [livH], NGM07_19550 [livH], NGM07_20380 [livH], NGM07_21800 [livH], NGM07_21890 [livH]) + NGM07_04030 [livK] group (NGM07_04030 [livK], NGM07_04130 [livK], NGM07_16920 [livK], NGM07_20375 [livK], NGM07_21785 [livK], NGM07_21885 [livK]) (relation type not given)
* Melibiose/Raffinose/Isomaltotriose is linked to ugpC group (relation type not given)
* Mannitol/D-Sorbitol is linked to the complex of ugpC group + NGM07_14145 [smoF] (relation type not given)
* Sucrose/Maltose/alpha,alpha-Trehalose is linked to ugpC group (relation type not given)
* alpha,alpha-Trehalose/Maltose is linked to the complex of NGM07_03845 [thuG] + NGM07_03850 [thuF] + NGM07_03855 [thuE]/NGM07_03990 [thuE]/NGM07_17220 [thuE] (relation type not given)
* Cellobiose is linked to ugpC group (relation type not given)
* alpha-1,5-L-Arabinobiose/alpha-1,5-L-Arabinotriose/alpha-1,5-L-Arabinotetraose is linked to ugpC group (relation type not given)
* Chitobiose is linked to ugpC group (relation type not given)
* D-Glucose/D-Mannose is linked to the complex of ugpC group + NGM07_01110 [gtsC] + NGM07_01115 [gtsB] + NGM07_01120 [gtsA]/NGM07_21260 [gtsA] (relation type not given)
* Adenosine/Inosine/Uridine is linked to the complex of NGM07_19345 [bmpA]/NGM07_19350 [bmpA]/NGM07_21355 [bmpA] + NGM07_19365 [nupC]/NGM07_21340 [nupC] + NGM07_19355 [nupA]/NGM07_21350 [nupA] + NGM07_19360 [nupB]/NGM07_21345 [nupB] (relation type not given)
* Biotin is linked to the complex of NGM07_11600 [bioN] + NGM07_11595 [bioM] + NGM07_11590 [bioY] (relation type not given)
* Biotin is linked to NGM07_11590 [bioY] (relation type not given)

## Genes
* NGM07_09435: ABC transporter ATP-binding protein [K02045; EC 7.3.2.3]
* NGM07_03035: substrate-binding domain-containing protein [K15495]
* NGM07_09445: extracellular solute-binding protein [K15495]
* NGM07_09440: ABC transporter permease [K15496]
* NGM07_19005: ABC transporter permease subunit [K15599]
* NGM07_19010: ABC transporter permease subunit [K15599]
* NGM07_13390: thiamine ABC transporter substrate-binding protein [K02064]
* NGM07_13395: iron ABC transporter permease [K02063]
* NGM07_13400: ABC transporter ATP-binding protein [K02062; EC 7.6.2.15]
* NGM07_09850: spermidine/putrescine ABC transporter substrate-binding protein [K11069]
* NGM07_11445: PotD/PotF family extracellular solute-binding protein [K11069]
* NGM07_09845: ABC transporter permease [K11070]
* NGM07_11435: ABC transporter permease [K11070]
* NGM07_09840: ABC transporter permease [K11071]
* NGM07_11440: ABC transporter permease [K11071]
* NGM07_11450: ABC transporter ATP-binding protein [K11072; EC 7.6.2.11]
* NGM07_12665: twin-arginine translocation signal domain-containing protein [K05845]
* NGM07_12650: ABC transporter permease [K05846]
* NGM07_12660: ABC transporter permease [K05846]
* NGM07_12655: ABC transporter ATP-binding protein [K05847; EC 7.6.2.9]
* NGM07_00795: ABC transporter ATP-binding protein [K10112; EC 7.5.2.-]
* ugpC (NGM07_01105): sn-glycerol-3-phosphate ABC transporter ATP-binding protein UgpC [K10112; EC 7.5.2.-]
* NGM07_03840: ABC transporter ATP-binding protein [K10112; EC 7.5.2.-]
* ugpC (NGM07_08560): sn-glycerol-3-phosphate ABC transporter ATP-binding protein UgpC [K10112; EC 7.5.2.-]
* NGM07_09135: ABC transporter ATP-binding protein [K10112; EC 7.5.2.-]
* ugpC (NGM07_14140): sn-glycerol-3-phosphate ABC transporter ATP-binding protein UgpC [K10112; EC 7.5.2.-]
* NGM07_20240: ABC transporter ATP-binding protein [K10112; EC 7.5.2.-]
* NGM07_22570: ABC transporter ATP-binding protein [K10112; EC 7.5.2.-]
* NGM07_20245: extracellular solute-binding protein [K15770]
* NGM07_22575: extracellular solute-binding protein [K15770]
* NGM07_20250: sugar ABC transporter permease [K15771]
* NGM07_22580: sugar ABC transporter permease [K15771]
* NGM07_20255: ABC transporter permease subunit [K15772]
* NGM07_22585: ABC transporter permease subunit [K15772]
* NGM07_14145: sugar ABC transporter permease [K10228]
* NGM07_03855: extracellular solute-binding protein [K10236]
* NGM07_03990: extracellular solute-binding protein [K10236]
* NGM07_17220: extracellular solute-binding protein [K10236]
* NGM07_03850: sugar ABC transporter permease [K10237]
* NGM07_03845: carbohydrate ABC transporter permease [K10238]
* NGM07_19345: BMP family protein [K07335]
* NGM07_19350: BMP family protein [K07335]
* NGM07_21355: BMP family ABC transporter substrate-binding protein [K07335]
* NGM07_19360: ABC transporter permease [K23535]
* NGM07_21345: ABC transporter permease [K23535]
* NGM07_19365: ABC transporter permease [K23536]
* NGM07_21340: ABC transporter permease [K23536]
* NGM07_19355: ABC transporter ATP-binding protein [K23537]
* NGM07_21350: ABC transporter ATP-binding protein [K23537]
* NGM07_01120: extracellular solute-binding protein [K17315]
* NGM07_21260: ABC transporter substrate-binding protein [K17315]
* NGM07_01115: sugar ABC transporter permease [K17316]
* NGM07_01110: carbohydrate ABC transporter permease [K17317]
* NGM07_01270: substrate-binding domain-containing protein [K02040]
* NGM07_06410: substrate-binding domain-containing protein [K02040]
* pstC (NGM07_06405): phosphate ABC transporter permease subunit PstC [K02037]
* pstA (NGM07_06400): phosphate ABC transporter permease PstA [K02038]
* pstB (NGM07_06395): phosphate ABC transporter ATP-binding protein PstB [K02036; EC 7.3.2.1]
* NGM07_10350: phosphate/phosphite/phosphonate ABC transporter substrate-binding protein [K02044]
* NGM07_10360: phosphate/phosphonate ABC transporter permease [K02042]
* NGM07_10355: phosphonate ABC transporter ATP-binding protein [K02041; EC 7.3.2.2]
* NGM07_04030: ABC transporter substrate-binding protein [K01999]
* NGM07_04130: ABC transporter substrate-binding protein [K01999]
* NGM07_16920: ABC transporter substrate-binding protein [K01999]
* NGM07_20375: amino acid ABC transporter substrate-binding protein [K01999]
* NGM07_21785: amino acid ABC transporter substrate-binding protein [K01999]
* NGM07_21885: ABC transporter substrate-binding protein [K01999]
* NGM07_04025: branched-chain amino acid ABC transporter permease [K01997]
* NGM07_04125: branched-chain amino acid ABC transporter permease [K01997]
* NGM07_04560: branched-chain amino acid ABC transporter permease [K01997]
* NGM07_16935: branched-chain amino acid ABC transporter permease [K01997]
* NGM07_19550: branched-chain amino acid ABC transporter permease [K01997]
* NGM07_20380: branched-chain amino acid ABC transporter permease [K01997]
* NGM07_21800: branched-chain amino acid ABC transporter permease [K01997]
* NGM07_21890: ABC transporter permease [K01997]
* NGM07_04035: branched-chain amino acid ABC transporter permease [K01998]
* NGM07_04120: branched-chain amino acid ABC transporter permease [K01998]
* NGM07_16940: branched-chain amino acid ABC transporter permease [K01998]
* NGM07_19555: branched-chain amino acid ABC transporter permease [K01998]
* NGM07_20385: branched-chain amino acid ABC transporter permease [K01998]
* NGM07_21805: branched-chain amino acid ABC transporter permease [K01998]
* NGM07_04020: ABC transporter ATP-binding protein [K01995]
* NGM07_04115: ABC transporter ATP-binding protein [K01995]
* NGM07_04550: ABC transporter ATP-binding protein [K01995]
* NGM07_16925: ABC transporter ATP-binding protein [K01995]
* NGM07_19560: ABC transporter ATP-binding protein [K01995]
* NGM07_20390: ABC transporter ATP-binding protein [K01995]
* NGM07_21780: ABC transporter ATP-binding protein [K01995]
* NGM07_21895: ABC transporter ATP-binding protein [K01995]
* NGM07_04015: ABC transporter ATP-binding protein [K01996]
* NGM07_04110: ABC transporter ATP-binding protein [K01996]
* NGM07_04545: ABC transporter ATP-binding protein [K01996]
* NGM07_16930: ABC transporter ATP-binding protein [K01996]
* NGM07_19565: ABC transporter ATP-binding protein [K01996]
* NGM07_20395: ABC transporter ATP-binding protein [K01996]
* NGM07_21810: ABC transporter ATP-binding protein [K01996]
* NGM07_21900: ABC transporter ATP-binding protein [K01996]
* NGM07_11590: biotin transporter BioY [K03523]
* NGM07_11600: energy-coupling factor transporter transmembrane protein EcfT [K16783]
* NGM07_11595: energy-coupling factor ABC transporter ATP-binding protein [K16784; EC 7.6.2.-]
* NGM07_08665: ABC transporter permease [K09690]
* NGM07_08670: ABC transporter ATP-binding protein [K09693; EC 7.5.2.4]
* NGM07_12930: ABC transporter ATP-binding protein [K02193; EC 7.6.2.5]
